GMP biosynthesis via salvage pathway in Pseudochrobactrum asaccharolyticum

Class: Purine metabolism. Proteins placed by automatic annotation (unreviewed entries).

Sub-pathway: GMP from guanine
Step 1 of 1: hypoxanthine phosphoribosyltransferase (EC 2.4.2.8); xanthine phosphoribosyltransferase (EC 2.4.2.22). Genes: gpt (DFR47_10844, A0A366DP77)
  IMP + diphosphate = hypoxanthine + 5-phospho-alpha-D-ribose 1-diphosphate [RHEA:17973]
  GMP + diphosphate = guanine + 5-phospho-alpha-D-ribose 1-diphosphate [RHEA:25424]
  XMP + diphosphate = xanthine + 5-phospho-alpha-D-ribose 1-diphosphate [RHEA:10800]
